Tetrahydrofolate interconversion in Desulfallas thermosapovorans DSM 6562

Class: One-carbon metabolism. Proteins placed by automatic annotation (unreviewed entries).

Member: glycine hydroxymethyltransferase (EC 2.1.2.1). Genes: glyA (LX24_01018, A0A5S4ZUH8)
  (6R)-5,10-methylene-5,6,7,8-tetrahydrofolate + glycine + H2O = (6S)-5,6,7,8-tetrahydrofolate + L-serine [RHEA:15481]
Member: methylenetetrahydrofolate reductase (NADH) (EC 1.5.1.54); methylenetetrahydrofolate reductase [NAD(P)H] (EC 1.5.1.20). Genes: LX24_02865 (A0A5S4ZN69), LX24_00015 (A0A5S4ZXD2)
  (6S)-5-methyl-5,6,7,8-tetrahydrofolate + NAD(+) = (6R)-5,10-methylene-5,6,7,8-tetrahydrofolate + NADH + H(+) [RHEA:19821]
Member: formate--tetrahydrofolate ligase (EC 6.3.4.3). Genes: fhs (LX24_00756, A0A5S4ZVW9)
  (6S)-5,6,7,8-tetrahydrofolate + formate + ATP = (6R)-10-formyltetrahydrofolate + ADP + phosphate [RHEA:20221]
Member: methenyltetrahydrofolate cyclohydrolase (EC 3.5.4.9); methylenetetrahydrofolate dehydrogenase (NADP(+)) (EC 1.5.1.5). Genes: folD (LX24_01586, A0A5S4ZTV2)
  (6R)-5,10-methenyltetrahydrofolate + H2O = (6R)-10-formyltetrahydrofolate + H(+) [RHEA:23700]
  (6R)-5,10-methylene-5,6,7,8-tetrahydrofolate + NADP(+) = (6R)-5,10-methenyltetrahydrofolate + NADPH [RHEA:22812]
